Organism: Mycolicibacterium frederiksbergense. Proteins placed by automatic annotation (unreviewed entries).

Member: diacylglycerol O-acyltransferase (EC 2.3.1.20). Genes: EXE63_09000 (A0A6H0S0L2), EXE63_07445 (A0A6H0S214), EXE63_13690 (A0A6H0S3T1), EXE63_14620 (A0A6H0S493), EXE63_10985 (A0A6H0S4U7), EXE63_24880 (A0A6H0S8S8), EXE63_28825 (A0A6H0S9Z9)
  an acyl-CoA + a 1,2-diacyl-sn-glycerol = a triacyl-sn-glycerol + CoA [RHEA:10868]

Pathway: triacylglycerol biosynthesis (glycerolipid metabolism) in Mycolicibacterium frederiksbergense.
